A KEGG organism pathway
Organism: Staphylococcus hsinchuensis (Prokaryotes > Bacteria > Bacilli > Staphylococcus)
The steps and any description are KEGG's general ones. This genome's genes are matched to them by orthology.
Only part of this genome's gene assignments is listed here.

Reactions
  Nicotinate D-ribonucleotide <=> Deamino-NAD+. ATP + Nicotinate D-ribonucleotide <=> Diphosphate + Deamino-NAD+ (R03005, EC 2.7.7.18). Catalysed by nicotinate-nucleotide adenylyltransferase: nadD (QQM35_09095).
  Deamino-NAD+ => NAD+. ATP + Deamino-NAD+ + Ammonia <=> AMP + Diphosphate + NAD+ (R00189, EC 6.3.1.5). Catalysed by NAD+ synthase: nadE (QQM35_10710).
  Nicotinate D-ribonucleoside <=> Nicotinate. Nicotinate D-ribonucleoside + Orthophosphate <=> Nicotinate + alpha-D-Ribose 1-phosphate + H+ (R02295, EC 2.4.2.1). Catalysed by purine-nucleoside phosphorylase: deoD (QQM35_00390).
  Nicotinamide D-ribonucleotide <=> NAD+. ATP + Nicotinamide D-ribonucleotide <=> Diphosphate + NAD+ (R00137, EC 2.7.7.18). Catalysed by nicotinate-nucleotide adenylyltransferase: nadD.
  Nicotinamide-beta-riboside <=> Nicotinamide. Nicotinamide-beta-riboside + Orthophosphate <=> Nicotinamide + alpha-D-Ribose 1-phosphate (R02294, EC 2.4.2.1). Catalysed by purine-nucleoside phosphorylase: deoD.

Name of this pathway: Nicotinate and nicotinamide metabolism - Staphylococcus hsinchuensis
KEGG pathway shsi00760
Class: Metabolism > Metabolism of cofactors and vitamins
